AGORA2 Clostridium hylemonae DSM 15053, a genome-scale metabolic model of Clostridium hylemonae DSM 15053: subsystems with one or two reactions

Methane metabolism
- D-arabino-6-Phospho-hex-3-ulose ⇌ D-Fructose 6-phosphate in the cytosol. 6-phospho-3-hexuloisomerase (EC 5.3.1.27), encoded by 553973.6.peg.1276 or 553973.6.peg.3226.

Beta-alanine metabolism
- 4-Aminobutanal + H2O + NAD+ → 4-Aminobutanoate + 2 H+ + NADH in the cytosol. Aminobutyraldehyde Dehydrogenase (EC 1.2.1.-, 1.2.1.19, 1.2.1.3), encoded by 553973.6.peg.775.
- 4-Aminobutanal + H2O + NADP+ ⇌ 4-Aminobutanoate + 2 H+ + NADPH in the cytosol. 4-Aminobutyraldehyde:nad[c]+ oxidoreductase (EC 1.2.1.3), encoded by 553973.6.peg.775.

Fatty acid oxidation
- acyl carrier protein + Acetyl-CoA ⇌ Acetyl-ACP + CoA in the cytosol. Acetyl Coenzyme A Acp Transacylase (EC 2.3.1.38), encoded by 553973.6.peg.1101 and 553973.6.peg.1106.
- acyl carrier protein + Malonyl-CoA ⇌ CoA + Malonyl-[acyl-carrier protein] in the cytosol. Malonyl Coenzyme A-Acp Transacylase (EC 2.3.1.85), encoded by 553973.6.peg.1103.

Ubiquinone and other terpenoid-quinone biosynthesis
- 2-Demethylmenaquinone 8 + S-Adenosyl-L-methionine ⇌ S-Adenosyl-L-homocysteine + H+ + Menaquinone 8 in the cytosol. S-adenosylmethione:2-demthylmenaquinone methyltransferase (menaquinone 8), encoded by 553973.6.peg.3286.
- S-Adenosyl-L-methionine + Demethylphylloquinone ⇌ S-Adenosyl-L-homocysteine + H+ + phylloquinone in the cytosol. 2-heptaprenyl-1,4-naphthoquinone methyltransferase (EC 2.1.1.163) (EC 2.1.1.-), encoded by 553973.6.peg.3286.

Glutathione metabolism
- L-cysteinylglycine + H2O → L-cysteine + Glycine in the cytosol. Alanyl Aminopeptidase (Cys-Gly) (EC 3.4.11.1, 3.4.11.2, 3.4.11.23, 3.4.13.-, 3.4.13.18), encoded by 553973.6.peg.1306 or 553973.6.peg.1399 or 553973.6.peg.1444 or 553973.6.peg.2430 or 553973.6.peg.2717 or 553973.6.peg.3057 or 553973.6.peg.3455.

Biotin metabolism
- Biotinyl-5-AMP + Diphosphate → ATP + Biotin + H+ in the cytosol. biotin-[acetyl-CoA-carboxylase] ligase, irreversible (EC 6.2.1.11, 6.3.4.9, 6.3.4.10, 6.3.4.11, 6.3.4.15), encoded by 553973.6.peg.1485.
- Holocarboxylase (biotin covalent bound to Lys residue of apoC) + ATP + Bicarbonate → ADP + Carboxybiotin-carboxyl-carrier protein + H+ + phosphate in the cytosol. biotin-carboxyl-carrier-protein:carbon-dioxide ligase (ADP-forming), encoded by 553973.6.peg.1098 and 553973.6.peg.1100 and 553973.6.peg.1485.

Benzoate degradation
- 2-Carboxy-2,5-dihydro-5-oxofuran-2-acetate + H+ → 5-Oxo-4,5-dihydrofuran-2-acetate + CO2 in the cytosol. 4-carboxymuconolactone decarboxylase (EC 4.1.1.44), encoded by 553973.6.peg.122 or 553973.6.peg.2626 or 553973.6.peg.467.

Heparan sulfate degradation
- H2O + Lactulose → D-Fructose + D-Galactose in the cytosol. B-galactosidase (Lactulose), encoded by 553973.6.383_12.peg.

tRNA Charging
- ATP + L-glutamate + tRNA (Glu) → AMP + L-Glutamyl-tRNA(Glu) + Diphosphate in the cytosol. Glutamyl-tRNA synthetase (EC 6.1.1.17), encoded by 553973.6.peg.2022.

Stickland reaction
- glycine betaine + 2 H+ + NADH + phosphate → Acetyl phosphate + H2O + NAD+ + trimethylamine in the cytosol. Betaine reductase (EC 1.21.4.4), no gene assigned.
- Glycine + 2 H+ + NADH + phosphate → Acetyl phosphate + H2O + NAD+ + Ammonium in the cytosol. Glycine reductase (EC 1.21.4.2), no gene assigned.

Inositol phosphate metabolism
- myo-inositol + NAD+ → 2-Inosose + H+ + NADH in the cytosol. inositol 2 dehydrogenase (EC 1.1.1.18), encoded by 553973.6.peg.1743.

Squalene and cholesterol synthesis
- Isopentenyl diphosphate ⇌ Dimethylallyl diphosphate in the cytosol. Isopentenyl-Diphosphate D-Isomerase (EC 5.3.3.2), encoded by 553973.6.peg.2307.

Naphthalene degradation
- 2-Methylnaphthalene + Fumarate → Naphthyl-2-methyl-succinic acid in the cytosol. Spore photoproduct lyase (EC 4.1.99.-), encoded by 553973.6.peg.466.

Oxidative phosphorylation
- H2O + Diphosphate → H+ + 2 phosphate in the cytosol. Inorganic Diphosphatase (EC 3.6.1.1), encoded by 553973.6.peg.282.

Lipoate metabolism
- ATP + Lipoate ⇌ lipoyl-AMP(1-) + Diphosphate in the cytosol. RE1944 (EC 2.3.1.65), encoded by 553973.6.peg.1235 or 553973.6.peg.1854.

Biosynthesis of siderophore group nonribosomal peptides
- Isochorismate → Pyruvate + Salicylic acid, o-Hydroxybenzoic acid in the cytosol. Isochorismate pyruvate-lyase (salicylate-forming) (EC 4.1.99.-), encoded by 553973.6.peg.466.

Selenoamino acid metabolism
- ATP + H2O + Selenide → AMP + phosphate + Selenophosphate in the cytosol. Selenophosphate Synthase (EC 2.7.9.3), encoded by 553973.6.peg.3403.

ROS detoxification
- Hydrogen peroxide + Reduced thioredoxin → 2 H2O + Oxidized thioredoxin in the cytosol. hydrogen peroxide reductase (thioredoxin) (EC 1.11.1.7), encoded by 553973.6.peg.1640 or 553973.6.peg.2014 or 553973.6.peg.843.
- 2 Hydrogen peroxide → 2 H2O + O2 in the cytosol. Hydrogen-Peroxide:Hydrogen-Peroxide Oxidoreductase Ec:1.11.1.6, encoded by 553973.6.peg.2948 or 553973.6.peg.3198.

Others
- H2O + Peptide-L-methionine + Oxidized thioredoxin ⇌ Peptide-L-methionine (R)-S-oxide + Reduced thioredoxin in the cytosol. Peptide-methionine thioredoxin-disulfide S-oxidoreductase, encoded by 553973.6.peg.741.

Sulfur metabolism
- H+ + NADPH + Oxidized thioredoxin ⇌ NADP+ + Reduced thioredoxin in the cytosol. Thioredoxin reductase (EC 1.8.1.9), encoded by 553973.6.peg.2013 or 553973.6.peg.2679 or 553973.6.peg.783.